Gemmobacter-aquarius (paromita98/RECONSTRUCTION-OF-GENOME-SCALE-METABOLIC-MODEL): NADH to fumarate electron transfer
Organism: Paragemmobacter aquarius
6 reactions and 2 genes.

- Fumarate + Menaquinol 8 -> Succinate + Menaquinone 8 in the cytosol. fumarate reductase (EC 1.3.5.1), encoded by NZ_CP028918_1_2706923_2706237.
- Succinate + Ubiquinone-8 -> Fumarate + Ubiquinol-8 in the cytosol. fumarate reductase complex (i.e. FRD, involved in anaerobic respiration, repressed in aerobic respiration) (EC 1.3.5.1), encoded by NZ_CP028918_1_2706923_2706237 or NZ_CP028918_1_2709538_2707760.
- Fumarate + 2-Demethylmenaquinol 8 -> Succinate + 2-Demethylmenaquinone 8 in the cytosol. fumarate reductase (EC 1.3.5.1), encoded by NZ_CP028918_1_2706923_2706237.
- Succinate + Ubiquinone-6 -> Fumarate + Ubiquinol-6 in the cytosol. Succinic dehydrogenase (EC 1.3.5.1), encoded by NZ_CP028918_1_2706923_2706237 or NZ_CP028918_1_2709538_2707760.
- Fumarate [cytosol] + mql7 [extracellular space] <-> Succinate [cytosol] + Menaquinone 7 [extracellular space]. succinate dehydrogenase (menaquinol 7:0 proton) (EC 1.3.5.1), encoded by NZ_CP028918_1_2706923_2706237.
- Fumarate [cytosol] + methymenaquinol 7 [extracellular space] -> Succinate [cytosol] + methylmenaquinone 7 [extracellular space]. succinate dehydrogenase (methylmenaquinol 7: 0proton) (EC 1.3.5.1), encoded by NZ_CP028918_1_2706923_2706237.

Genes: NZ_CP028918_1_2706923_2706237, NZ_CP028918_1_2709538_2707760